Glutathione metabolism in Sinorhizobium fredii NGR234

Class: Sulfur metabolism. Proteins placed by automatic annotation (unreviewed entries).

Member: glutathione gamma-glutamate hydrolase (EC 3.4.19.13); gamma-glutamyltransferase (EC 2.3.2.2). Genes: NGR_b21280 (C3KMF8)
  an S-substituted glutathione + H2O = an S-substituted L-cysteinylglycine + L-glutamate [RHEA:59468]
  glutathione + H2O = L-cysteinylglycine + L-glutamate [RHEA:28807]
  an N-terminal (5-L-glutamyl)-[peptide] + an alpha-amino acid = 5-L-glutamyl amino acid + an N-terminal L-alpha-aminoacyl-[peptide] [RHEA:23904]
